Gut microbiome atlas model msp_0966: Chlorocyclohexane and chlorobenzene degradation
Organism: unclassified Clostridiales 4 (metagenomic species pangenome msp_0966)
4 reactions.
The model file names no subsystems; reactions are grouped by the subsystem or pathway that their identifiers have in BiGG, VMH, KEGG or MetaCyc, so a group may be only a fragment of its pathway.

1. 1,3,4,6-Tetrachloro-1,4-cyclohexadiene chlorohydrolase, EC 3.8.1.5
   H2O + 1,3,4,6-Tetrachloro-1,4-cyclohexadiene <-> H+ + Cl- + 2,4,5-Trichloro-2,5-cyclohexadiene-1-ol  (cytosol)

2. rxn03671, EC 3.8.1.5
   H2O + 2,4,5-Trichloro-2,5-cyclohexadiene-1-ol <-> H+ + Cl- + 2,5-Dichloro-2,5-cyclohexadiene-1,4-diol  (cytosol)

3. beta-hexachlorocyclohexane halidohydrolase, EC 3.8.1.5
   H2O + beta-BHC <-> H+ + Cl- + beta-2,3,4,5,6-Pentachlorocyclohexanol  (cytosol)

4. beta-2,3,4,5,6-Pentachlorocyclohexanol halidohydrolase, EC 3.8.1.5
   H2O + beta-2,3,4,5,6-Pentachlorocyclohexanol <-> H+ + Cl- + beta-2,3,5,6-Tetrachloro-1,4-cyclohexanediol  (cytosol)